One subsystem of EMBL GEMs Mycobacterium aurum NCTC 10437, a genome-scale metabolic model of Mycobacterium aurum NCTC 10437: 7 reactions and 1 gene.
The model file names no subsystems; reactions are grouped by the subsystem or pathway that their identifiers have in BiGG, VMH, KEGG or MetaCyc, so a group may be only a fragment of its pathway.

1. 3-methylbutanoic acid transport via diffusion (extracellular to periplasm)
   3-Methylbutanoic acid [extracellular space] ⇌ 3-Methylbutanoic acid [periplasm]

2. 3OXOADPt LPAREN ex RPAREN
   3-Oxoadipate [extracellular space] ⇌ 3-Oxoadipate [periplasm]

3. 4-hydroxybenzaldehyde transport via diffusion (extracellular to periplasm)
   4-Hydroxybenzaldehyde [extracellular space] ⇌ 4-Hydroxybenzaldehyde [periplasm]

4. CHOLS LPAREN ex RPAREN
   Choline sulfate [extracellular space] ⇌ Choline sulfate [periplasm]

5. 4-hydroxyphenylacetate transport via diffusion (extracellular to periplasm)
   4-Hydroxyphenylacetate [extracellular space] ⇌ 4-Hydroxyphenylacetate [periplasm]
   Genes: WP_083443197.1

6. Protoheme transport irreversible out via diffusion (periplasm to extracellular)
   Protoheme [periplasm] → Protoheme [extracellular space]

7. Vanillin transport via diffusion  extracellular to periplasm
   Vanillin [extracellular space] ⇌ Vanillin [periplasm]

Subsystem: Transport, Outer Membrane